Pathway: Galactose metabolism - Limnobacter thiooxidans
KEGG pathway lto00052
Organism: Limnobacter thiooxidans (Prokaryotes > Bacteria > Betaproteobacteria > Limnobacter)
Projected from a reference pathway through KEGG orthologs, so not all of it need apply to this organism.
Class: Metabolism > Carbohydrate metabolism

## Reactions
UDP-alpha-D-galactose <=> UDP-glucose. UDP-glucose <=> UDP-alpha-D-galactose (R00291, EC 5.1.3.2). Catalysed by UDP-glucose 4-epimerase: galE_2 (RGQ30_27440), galE_1 (RGQ30_02480).
D-Glucose 1-phosphate <=> UDP-glucose. UTP + D-Glucose 1-phosphate <=> Diphosphate + UDP-glucose (R00289, EC 2.7.7.9). Catalysed by UTP--glucose-1-phosphate uridylyltransferase: galU (RGQ30_16140).
D-Glucose 1-phosphate <=> alpha-D-Glucose 6-phosphate (R00959, EC 5.4.2.2). Catalysed by phosphomannomutase / phosphoglucomutase: RGQ30_25880.
